Organism: Rattus norvegicus (translated from human by orthology)
Evidence: text mining, prediction, high-throughput screens or automatic expansion of pathway diagrams; not curated as such by hand

Text-mined or predicted regulation:
1. Cdk1 (Cyclin-dependent kinase 1) acts on [this gene product] [NetworKIN; PMID 17570479]
2. Prkca acts on [this gene product] [NetworKIN; PMID 17570479]
3. Transcription factors without a cited paper, each regulates transcription of [this gene product]: A0A8I5ZMQ8, A6IHU9, Egr1, Ets1, Hnf4a, Spi1 [PAZAR, DoRothEA confidence D]; A0A8I5ZY95 [RegNetwork, TRED, DoRothEA confidence D]; E2f4 [ARACNe-GTEx, PAZAR, DoRothEA confidence D]
4. Phosphorylation at Ser1164 by Cdk1 [KEA; PMID 17570479]; Prkca [KEA; PMID 17570479]
5. Phosphorylation at Ser1166 by Cdk1 [KEA; PMID 17570479]; Prkca [KEA; PMID 17570479]

Target: Mybbp1a
Identifier: O35821
Protein name: Myb-binding protein 1A